Tetrahydrofolate interconversion in Cryobacterium arcticum

Class: One-carbon metabolism. Proteins placed by automatic annotation (unreviewed entries).

Member: glycine hydroxymethyltransferase (EC 2.1.2.1). Genes: glyA (PA27867_2850, A0A1B1BMK8), glyA (CTB96_18365, A0A317ZPX9)
  (6R)-5,10-methylene-5,6,7,8-tetrahydrofolate + glycine + H2O = (6S)-5,6,7,8-tetrahydrofolate + L-serine [RHEA:15481]
Member: methylenetetrahydrofolate reductase (NADH) (EC 1.5.1.54); methylenetetrahydrofolate reductase [NAD(P)H] (EC 1.5.1.20). Genes: PA27867_1156 (A0A1B1BHS6)
  (6S)-5-methyl-5,6,7,8-tetrahydrofolate + NAD(+) = (6R)-5,10-methylene-5,6,7,8-tetrahydrofolate + NADH + H(+) [RHEA:19821]
Member: 5-methyltetrahydropteroyltriglutamate--homocysteine S-methyltransferase (EC 2.1.1.14). Genes: metE (CTB96_07375, A0A318A198)
  5-methyltetrahydropteroyltri-L-glutamate + L-homocysteine = tetrahydropteroyltri-L-glutamate + L-methionine [RHEA:21196]
Member: methylenetetrahydrofolate dehydrogenase (NADP(+)) (EC 1.5.1.5); methenyltetrahydrofolate cyclohydrolase (EC 3.5.4.9). Genes: folD (PA27867_2849, A0A1B1BMC4), folD (CTB96_18360, A0A317ZUX2)
  (6R)-5,10-methylene-5,6,7,8-tetrahydrofolate + NADP(+) = (6R)-5,10-methenyltetrahydrofolate + NADPH [RHEA:22812]
  (6R)-5,10-methenyltetrahydrofolate + H2O = (6R)-10-formyltetrahydrofolate + H(+) [RHEA:23700]
